Organism: Nelumbo nucifera
Source: SacredlotusCyc enzyme list, placed on PMN pathways by enzyme name (computationally predicted pathway/genome database)

Reaction steps:
1. a phytochelatin + glutathione => a phytochelatin + glycine (EC 2.3.2.15)
   enzyme: phytochelatin synthase, encoded by LOC104600041, PCS, LOC104588242, LOC104602827, LOC104604383, LOC104610426, LOC109115692

Genes (7): LOC104600041, PCS, LOC104588242, LOC104602827, LOC104604383, LOC104610426, LOC109115692

Pathway name: phytochelatins biosynthesis

Identifier: PWY-6745
Synonyms: biosynthesis of heavy metal-binding ligands
Pathway class: Detoxification
Evidence in the reference record: computational

Summary (from the reference record of this pathway):
Phytochelatins are oligomers of glutathione that function as metal chelators and are vital for heavy metal detoxification by organisms [PMID 19224399]. They are widely distributed among living organisms including fungi, algae, nematodes and higher plants. Phytochelatins are formed by the action of the enzyme phytochelatin synthase [PMID 21369921]. The enzyme mechanism has been studied in detail and it appears that the substrate is glutathione molecules with blocked thiol groups. Increase in the amount of heavy metals leads to glutathione being blocked, which in turn results in increased phytochelatin synthase activity in the cells [PMID 19067014, 19017114]. In higher plants the phytochelatins are transported to the vacuoles for the sequestering of metal ions away from proteins in the cytosol.
